A KEGG organism pathway
Organism: Natronobacterium lacisalsi (Prokaryotes > Archaea > Methanobacteriota > Natronobacterium)
Projected from a reference pathway through KEGG orthologs, so not all of it need apply to this organism.

[Reactions]
3-Ketoglutaryl-[acp] methyl ester => 3-Hydroxyglutaryl-[acp] methyl ester. 3-Ketoglutaryl-[acp] methyl ester + NADPH + H+ <=> 3-Hydroxyglutaryl-[acp] methyl ester + NADP+ (R10116, EC 1.1.1.100). Catalysed by 3-oxoacyl-[acyl-carrier protein] reductase: CHINAEXTREME12590, CHINAEXTREME12245, CHINAEXTREME08410, CHINAEXTREME08705, CHINAEXTREME19555.
3-Ketopimeloyl-[acp] methyl ester => 3-Hydroxypimeloyl-[acp] methyl ester. 3-Ketopimeloyl-[acp] methyl ester + NADPH + H+ <=> 3-Hydroxypimeloyl-[acp] methyl ester + NADP+ (R10120, EC 1.1.1.100). Catalysed by 3-oxoacyl-[acyl-carrier protein] reductase: CHINAEXTREME12590, CHINAEXTREME12245, CHINAEXTREME08410, CHINAEXTREME08705, CHINAEXTREME19555.
Pimeloyl-[acyl-carrier protein] => 8-Amino-7-oxononanoate. Pimeloyl-[acyl-carrier protein] + L-Alanine <=> 8-Amino-7-oxononanoate + Acyl-carrier protein + CO2 (R10124, EC 2.3.1.47). Catalysed by 8-amino-7-oxononanoate synthase: CHINAEXTREME10670.
Pimeloyl-CoA => 8-Amino-7-oxononanoate. Pimeloyl-CoA + L-Alanine <=> 8-Amino-7-oxononanoate + CoA + CO2 (R03210, EC 2.3.1.47). Catalysed by 8-amino-7-oxononanoate synthase: CHINAEXTREME10670.
Biotin => Biotinyl-5'-AMP. ATP + Biotin <=> Diphosphate + Biotinyl-5'-AMP (R01074, EC 6.3.4.15). Catalysed by BirA family transcriptional regulator, biotin operon repressor / biotin---[acetyl-CoA-carboxylase] ligase: CHINAEXTREME09885.
Biotinyl-5'-AMP => Holo-[carboxylase]. Biotinyl-5'-AMP + Apo-[carboxylase] <=> AMP + Holo-[carboxylase] (R05145, EC 6.3.4.15). Catalysed by BirA family transcriptional regulator, biotin operon repressor / biotin---[acetyl-CoA-carboxylase] ligase: CHINAEXTREME09885.

This pathway is Biotin metabolism - Natronobacterium lacisalsi.
KEGG pathway hlc00780
Class: Metabolism > Metabolism of cofactors and vitamins
